1,6-anhydro-N-acetylmuramate degradation in Geobacillus subterraneus

Class: Amino-sugar metabolism. Proteins placed by automatic annotation (unreviewed entries).

Member: anhydro-N-acetylmuramic acid kinase (EC 2.7.1.170). Genes: anmK (GsuE55_18570, A0A679FW82)
  1,6-anhydro-N-acetyl-beta-muramate + ATP + H2O = N-acetyl-D-muramate 6-phosphate + ADP + H(+) [RHEA:24952]
